A KEGG organism pathway
Organism: Pseudomonas brenneri (Prokaryotes > Bacteria > other Gammaproteobacteria > Pseudomonas)
Projected from a reference pathway through KEGG orthologs, so not all of it need apply to this organism.

## Reactions
  di-trans,poly-cis-Undecaprenyl diphosphate => di-trans,poly-cis-Undecaprenyl phosphate. di-trans,poly-cis-Undecaprenyl diphosphate + H2O <=> di-trans,poly-cis-Undecaprenyl phosphate + Orthophosphate (R05627, EC 3.6.1.27). Catalysed by undecaprenyl-diphosphatase: QDY63_15310.
  UDP-N-acetyl-alpha-D-glucosamine => UDP-2-acetamido-4-dehydro-2,6-dideoxyglucose. UDP-N-acetyl-alpha-D-glucosamine <=> UDP-2-acetamido-4-dehydro-2,6-dideoxyglucose + H2O (R10266, EC 4.2.1.135). Catalysed by UDP-N-acetylglucosamine 4,6-dehydratase: QDY63_19860.

Name of this pathway: Teichoic acid biosynthesis - Pseudomonas brenneri
KEGG pathway pbre00552
Class: Metabolism > Glycan biosynthesis and metabolism
